Pyrimidine salvage in Tepidiforma bonchosmolovskayae 3753O

Genome GCF_008838325.1 (Chloroflexota); 3 of 11 orthologous groups present.

- PyrR, Uracil phosphoribosyltransferase (COG2065; EC 2.4.2.9): Tbon_RS00980 (WP_158065879.1, 182 aa)
  UMP + diphosphate = 5-phospho-alpha-D-ribose 1-diphosphate + uracil
- NrdA, Ribonucleotide reductase alpha subunit (COG0209; EC 1.17.4.1): Tbon_RS10650 (WP_158067687.1, 797 aa)
  a 2'-deoxyribonucleoside 5'-diphosphate + [thioredoxin]-disulfide + H2O = a ribonucleoside 5'-diphosphate + [thioredoxin]-dithiol
- URH1, Pyrimidine-specific ribonucleoside hydrolase (COG1957; EC 3.2.2.8): Tbon_RS10585 (WP_158067674.1, 320 aa)
  a pyrimidine ribonucleoside + H2O = a pyrimidine nucleobase + D-ribose
Not found in this genome: Cdd (COG0295), SsnA (COG0402), Upp (COG0035), Udk (COG0572), DeoA (COG0213), NrdB (COG0208), Tdk (COG1435), Udp (COG2820)
